A KEGG organism pathway
Organism: Phenylobacterium zucineum (Prokaryotes > Bacteria > Alphaproteobacteria > Phenylobacterium)
The steps and any description are KEGG's general ones. This genome's genes are matched to them by orthology.

[Reactions]
  Succinate + Quinone => Fumarate + Hydroquinone. Quinone + Succinate <=> Hydroquinone + Fumarate (R02164, EC 1.3.5.1). Catalysed by succinate dehydrogenase flavoprotein subunit: sdhA (PHZ_c0212); succinate dehydrogenase iron-sulfur subunit: sdhB (PHZ_c0213); succinate dehydrogenase cytochrome b subunit: sdhC (PHZ_c0210); succinate dehydrogenase membrane anchor subunit: PHZ_c0211.
  Ubiquinone + NADH + H+ => Ubiquinol + NAD+. Ubiquinone + NADH + H+ + 4 H+ <=> Ubiquinol + NAD+ + 4 H+ (R11945, EC 7.1.1.2). Catalysed by NADH-quinone oxidoreductase subunit A: nuoA (PHZ_c1805); NADH-quinone oxidoreductase subunit B: nuoB (PHZ_c1804); NADH-quinone oxidoreductase subunit C: nuoC (PHZ_c1803); NADH-quinone oxidoreductase subunit D: nuoD (PHZ_c1802); NADH-quinone oxidoreductase subunit E: nuoE (PHZ_c1800); NADH-quinone oxidoreductase subunit F: nuoF (PHZ_c1799); NADH-quinone oxidoreductase subunit G: nuoG (PHZ_c1798); NADH-quinone oxidoreductase subunit H: nuoH (PHZ_c1797); NADH-quinone oxidoreductase subunit I: nuoI (PHZ_c1796); NADH-quinone oxidoreductase subunit J: nuoJ (PHZ_c1795); NADH-quinone oxidoreductase subunit K: nuo (PHZ_c1794); NADH-quinone oxidoreductase subunit L: nuoL (PHZ_c1793); NADH-quinone oxidoreductase subunit M: nuoM (PHZ_c1792); NADH-quinone oxidoreductase subunit N: nuoN (PHZ_c1791).

[Other genes on the map]
  PHZ_c2872: ubiquinol-cytochrome c reductase, iron-sulfur subunit [K00411; EC 7.1.1.8]
  petC (PHZ_c2870): ubiquinol-cytochrome c reductase, cytochrome c1 [K00413]
  petB (PHZ_c2871): ubiquinol-cytochrome c reductase, cytochrome b [K00410, K00412]
  PHZ_c0544: protoheme IX farnesyl transferase [K02257; EC 2.5.1.141]
  coxC (PHZ_c0546): cytochrome c oxidase, subunit III [K02276; EC 7.1.1.9]
  PHZ_c0543: cytochrome c oxidase, subunit I [K02274; EC 7.1.1.9]
  coxA (PHZ_c3176): cytochrome c oxidase, subunit I [K02274; EC 7.1.1.9]
  PHZ_c1585: cytochrome c oxidase, subunit I [K15408; EC 7.1.1.9]
  PHZ_c0542: cytochrome c oxidase, subunit II [K02275; EC 7.1.1.9]
  coxB (PHZ_c1586): cytochrome c oxidase, subunit II [K02275; EC 7.1.1.9]
  coxG (PHZ_c0545): cytochrome c oxidase assembly protein [K02258]
  PHZ_c1654: cytochrome c oxidase assembly protein [K02259; EC 1.17.99.9]
  ccoN (PHZ_c2814): cytochrome c oxidase, CcoN subunit [K00404; EC 7.1.1.9]
  ccoO (PHZ_c2813): cytochrome c oxidase, CcoO subunit [K00405]
  PHZ_c2812: cytochrome c oxidase, CcoQ subunit [K00407]
  ccoP (PHZ_c2811): cytochrome c oxidase, CcoP subunit [K00406]
  cydA (PHZ_c3198): cytochrome d ubiquinol oxidase subunit I [K00425; EC 7.1.1.7]
  cydB (PHZ_c3199): cytochrome oxidase, subunit II [K00426; EC 7.1.1.7]
  PHZ_c0286: cytochrome c family protein [K08738]
  PHZ_c0360: cytochrome c, membrane-bound [K08738]
  PHZ_c1188: cytochrome c family protein [K08738]
  PHZ_c1122: cytochrome c family protein [K08738]
  atpA (PHZ_c0235): ATP synthase F1, alpha subunit [K02111; EC 7.1.2.2, 7.2.2.1]
  atpD (PHZ_c0237): ATP synthase F1, beta subunit atpD [K02112; EC 7.1.2.2, 7.2.2.1]
  atpG (PHZ_c0236): ATP synthase F1, gamma subunit atpG [K02115]
  atpH (PHZ_c0234): ATP synthase F1, delta subunit atpH [K02113]
  atpC (PHZ_c0238): ATP synthase F1, epsilon subunit [K02114]
  atpB (PHZ_c0584): ATP synthase protein, subunit A [K02108]
  atpB' (PHZ_c0586): FoF1 ATP synthase B' chain [K02109]
  atpF (PHZ_c0587): ATP synthase F0, B subunit [K02109]
  atpE (PHZ_c0585): AtpE, ATP synthase F0, C subunit [K02110]
  ppa (PHZ_c3446): inorganic pyrophosphatase [K01507; EC 3.6.1.1]
  ppk (PHZ_c1690): polyphosphate kinase [K00937; EC 2.7.4.1]
  PHZ_c0534: conserved hypothetical protein [K22468; EC 2.7.4.34]

This pathway is Oxidative phosphorylation - Phenylobacterium zucineum.
KEGG pathway pzu00190
Class: Metabolism > Energy metabolism

[Modules complete in this genome]
  Cytochrome c oxidase, cbb3-type (M00156)
  NADH:quinone oxidoreductase, prokaryotes (M00144)
  Succinate dehydrogenase, prokaryotes (M00149)
  Cytochrome bc1 complex respiratory unit (M00151)
  Cytochrome c oxidase, prokaryotes (M00155)
  F-type ATPase, prokaryotes and chloroplasts (M00157)
